MapMan bin: Secondary metabolism > terpenoids > mevalonate pathway > 3-hydroxy-3-methylglutaryl-CoA reductase
Species: Lupinus albus
Database: MapMan bin assignment (PLAZA 5.0)
Identifier: 9.1.1.3
Parent bin: Secondary metabolism > terpenoids > mevalonate pathway

Genes assigned to this bin (6):
Lalb_Chr04g0249761, Lalb_Chr05g0214981, Lalb_Chr09g0334481, Lalb_Chr10g0105831, Lalb_Chr16g0380191, Lalb_Chr16g0391721
